Organism: Neolecta irregularis DAH-3. Proteins placed by automatic annotation (unreviewed entries).

Sub-pathway: (S)-allantoin from urate
Step 1 of 3: factor independent urate hydroxylase (EC 1.7.3.3). Genes: NEOLI_003854 (A0A1U7LRB4)
  urate + O2 + H2O = 5-hydroxyisourate + H2O2 [RHEA:21368]

Pathway: urate degradation (purine metabolism) in Neolecta irregularis DAH-3.
